Cell cycle organisation > mitosis and meiosis > chromatin condensation > condensin I/II complex
Ananas comosus, MapMan bin assignment (PLAZA 5.0)

Identifier: 13.3.1.1
Parent bin: Cell cycle organisation > mitosis and meiosis > chromatin condensation
Child terms with annotated genes: Cell cycle organisation > mitosis and meiosis > chromatin condensation > condensin I/II complex > component CAP-C/SMC4 (1); Cell cycle organisation > mitosis and meiosis > chromatin condensation > condensin I/II complex > component CAP-E2/SMC2 (1)

Cell cycle organisation > mitosis and meiosis > chromatin condensation > condensin I/II complex > component CAP-C/SMC4 (1):
- Aco016888

Cell cycle organisation > mitosis and meiosis > chromatin condensation > condensin I/II complex > component CAP-E2/SMC2 (1):
- Aco007203
